Trehalose biosynthesis in Drosophila albomicans

Class: Glycan biosynthesis. Proteins placed by automatic annotation (unreviewed entries).

Member: trehalose-phosphatase (EC 3.1.3.12). Genes: LOC117564352 (A0A6P8WI56), LOC117564350 (A0A6P8XJW1)
  alpha,alpha-trehalose 6-phosphate + H2O = alpha,alpha-trehalose + phosphate [RHEA:23420]
